APOBEC1
Organism: Homo sapiens
Evidence: text mining, prediction, high-throughput screens or automatic expansion of pathway diagrams; not curated as such by hand
Identifier: P41238
Protein name: C->U-editing enzyme APOBEC-1

Text-mined or predicted regulation:
Transcription factors without a cited paper, each regulates transcription of APOBEC1: CTCF, EGR1, FOS, FOXP1, PRDM14, RUNX1, SPI1 [PAZAR, DoRothEA confidence D]; TP53 [HOCOMOCO, JASPAR, PAZAR, DoRothEA confidence C]